Sphingolipid metabolism - Sphingomonas paucimobilis
KEGG pathway spau00600
Organism: Sphingomonas paucimobilis (Prokaryotes > Bacteria > Alphaproteobacteria > Sphingomonas)
The steps and any description are KEGG's general ones. This genome's genes are matched to them by orthology.
Class: Metabolism > Lipid metabolism

[Reactions]
- Palmitoyl-CoA => 3-Dehydrosphinganine. Palmitoyl-CoA + L-Serine <=> 3-Dehydrosphinganine + CoA + CO2 (R01281, EC 2.3.1.50). Catalysed by serine palmitoyltransferase: DRN02_007885.
- 3-Dehydrosphinganine => Oxidized ceramide. 3-Dehydrosphinganine + Acyl-CoA <=> Oxidized ceramide + CoA (R13552, EC 2.3.1.-). Catalysed by bacterial ceramide synthase: DRN02_007910.
- Oxidized ceramide <=> Dihydroceramide (R13564, EC 1.-.-.-). Catalysed by ceramide reductase: DRN02_007875.
- Digalactosylceramide => Galactosylceramide. Digalactosylceramide + H2O <=> Galactosylceramide + D-Galactose (R04019, EC 3.2.1.22). Catalysed by alpha-galactosidase: DRN02_002185.
- Lactosylceramide => Glucosylceramide. Lactosylceramide + H2O <=> Glucosylceramide + D-Galactose (R03355, EC 3.2.1.23). Catalysed by beta-galactosidase: DRN02_006025, DRN02_013480, DRN02_016985.
- Gangliotriaosylceramide-II3 sulfate => Lactosylceramide sulfate. Gangliotriaosylceramide-II3 sulfate + H2O <=> Lactosylceramide sulfate + N-Acetyl-D-galactosamine (R12963, EC 3.2.1.52). Catalysed by hexosaminidase: DRN02_008530.
- Globoside => alpha-D-Galactosyl-(1->4)-beta-D-galactosyl-(1->4)-beta-D-glucosyl-(1<->1)-ceramide. alpha-D-Galactosyl-(1->4)-beta-D-galactosyl-(1->4)-beta-D-glucosyl-(1<->1)-ceramide + N-Acetyl-D-galactosamine <=> Globoside + H2O (R04184, EC 3.2.1.52). Catalysed by hexosaminidase: DRN02_008530.
- alpha-D-Galactosyl-(1->4)-beta-D-galactosyl-(1->4)-beta-D-glucosyl-(1<->1)-ceramide => Lactosylceramide. alpha-D-Galactosyl-(1->4)-beta-D-galactosyl-(1->4)-beta-D-glucosyl-(1<->1)-ceramide + H2O <=> D-Galactose + Lactosylceramide (R03618, EC 3.2.1.22). Catalysed by alpha-galactosidase: DRN02_002185.
- N-Acetyl-D-galactosaminyl-(N-acetylneuraminyl)-D-galactosyl-D-glucosylceramide => GM3. N-Acetyl-D-galactosaminyl-(N-acetylneuraminyl)-D-galactosyl-D-glucosylceramide + H2O <=> GM3 + N-Acetyl-D-galactosamine (R04586, EC 3.2.1.52). Catalysed by hexosaminidase: DRN02_008530.
- GA2 => Lactosylceramide. GA2 + H2O <=> Lactosylceramide + N-Acetyl-D-galactosamine (R03492, EC 3.2.1.52). Catalysed by hexosaminidase: DRN02_008530.
